Organism: Bizionia paragorgiae. Proteins placed by automatic annotation (unreviewed entries).

Sub-pathway: L-glutamate from L-proline
Step 2 of 2: L-glutamate gamma-semialdehyde dehydrogenase (EC 1.2.1.88). Genes: SAMN04487990_11526 (A0A1H4BLA3)
  L-glutamate 5-semialdehyde + NAD(+) + H2O = L-glutamate + NADH + 2 H(+) [RHEA:30235]

Pathway: L-proline degradation into L-glutamate (amino-acid degradation) in Bizionia paragorgiae.
